A KEGG organism pathway
Organism: Corynebacterium faecale (Prokaryotes > Bacteria > Actinomycetota > Corynebacterium)
Derived from the reference map by orthology, which does not show that the pathway is active here.

## Reaction sequence 1 (genes listed for only part of it)
1) GTP => Formamidopyrimidine nucleoside triphosphate. GTP + H2O <=> Formamidopyrimidine nucleoside triphosphate (R00428, EC 3.5.4.16). Catalysed by GTP cyclohydrolase IA: folE (CFAEC_11720).
2) Formamidopyrimidine nucleoside triphosphate => 2,5-Diaminopyrimidine nucleoside triphosphate. Formamidopyrimidine nucleoside triphosphate + H2O <=> 2,5-Diaminopyrimidine nucleoside triphosphate + Formate (R05046, EC 3.5.4.16). Catalysed by GTP cyclohydrolase IA: folE.
3) 2,5-Diaminopyrimidine nucleoside triphosphate <=> 2,5-Diamino-6-(5'-triphosphoryl-3',4'-trihydroxy-2'-oxopentyl)-amino-4-oxopyrimidine (R05048, EC 3.5.4.16). Catalysed by GTP cyclohydrolase IA: folE.
4) 2,5-Diamino-6-(5'-triphosphoryl-3',4'-trihydroxy-2'-oxopentyl)-amino-4-oxopyrimidine => 7,8-Dihydroneopterin 3'-triphosphate. 7,8-Dihydroneopterin 3'-triphosphate + H2O <=> 2,5-Diamino-6-(5'-triphosphoryl-3',4'-trihydroxy-2'-oxopentyl)-amino-4-oxopyrimidine (R04639, EC 3.5.4.16). Catalysed by GTP cyclohydrolase IA: folE.
5) 7,8-Dihydroneopterin 3'-triphosphate => Dihydroneopterin phosphate. Reaction R04638. No gene is listed for this step.
6) Dihydroneopterin phosphate => 7,8-Dihydroneopterin. Reaction R04621. No gene is listed for this step.
Alternative to steps 5-6: 7,8-Dihydroneopterin 3'-triphosphate => 7,8-Dihydroneopterin. 7,8-Dihydroneopterin 3'-triphosphate + 3 H2O <=> 7,8-Dihydroneopterin + 3 Orthophosphate (R04620, EC 3.1.3.1). Catalysed by alkaline phosphatase: phoB (CFAEC_05520); alkaline phosphatase D: pld (CFAEC_09865), precursor.
7) 7,8-Dihydroneopterin => 6-(Hydroxymethyl)-7,8-dihydropterin. 7,8-Dihydroneopterin <=> Glycolaldehyde + 6-(Hydroxymethyl)-7,8-dihydropterin (R03504, EC 4.1.2.25). Catalysed by 7,8-dihydroneopterin aldolase/epimerase/oxygenase: folB (CFAEC_11710).
8) 6-(Hydroxymethyl)-7,8-dihydropterin => 6-Hydroxymethyl-7,8-dihydropterin diphosphate. ATP + 6-(Hydroxymethyl)-7,8-dihydropterin <=> AMP + 6-Hydroxymethyl-7,8-dihydropterin diphosphate (R03503, EC 2.7.6.3). Catalysed by 2-amino-4-hydroxy-6-hydroxymethyldihydropteridine diphosphokinase: folK (CFAEC_11705).
9) From the product of step 7: 6-(Hydroxymethyl)-7,8-dihydropterin => Dihydropteroate. 6-(Hydroxymethyl)-7,8-dihydropterin + 4-Aminobenzoate <=> Dihydropteroate + H2O (R03066, EC 2.5.1.15). Catalysed by dihydropteroate synthase: folP1 (CFAEC_05030), folP2 (CFAEC_11715).
10) From the product of step 8: 6-Hydroxymethyl-7,8-dihydropterin diphosphate => Dihydropteroate. 6-Hydroxymethyl-7,8-dihydropterin diphosphate + 4-Aminobenzoate <=> Diphosphate + Dihydropteroate (R03067, EC 2.5.1.15). Catalysed by dihydropteroate synthase: folP1, folP2.
11) Dihydropteroate => Dihydrofolate. ATP + Dihydropteroate + L-Glutamate <=> ADP + Orthophosphate + Dihydrofolate (R02237, EC 6.3.2.12, 6.3.2.17). Catalysed by dihydrofolate synthase / folylpolyglutamate synthase: fgs (CFAEC_10470).
12) Dihydrofolate <=> Tetrahydrofolate. Tetrahydrofolate + NAD+ <=> Dihydrofolate + NADH + H+ (R00936, EC 1.5.1.3). Catalysed by dihydrofolate reductase: folA (CFAEC_03745). Alternatively: Tetrahydrofolate + NADP+ <=> Dihydrofolate + NADPH + H+ (R00939, EC 1.5.1.3). Catalysed by dihydrofolate reductase: folA.

## Reaction sequence 2 (genes listed for only part of it)
1) GTP => (8S)-3',8-Cyclo-7,8-dihydroguanosine 5'-triphosphate. GTP + S-Adenosyl-L-methionine + Reduced acceptor <=> (8S)-3',8-Cyclo-7,8-dihydroguanosine 5'-triphosphate + 5'-Deoxyadenosine + L-Methionine + Acceptor (R09394, EC 4.1.99.22). Catalysed by GTP 3',8-cyclase: moaA (CFAEC_05750).
2) (8S)-3',8-Cyclo-7,8-dihydroguanosine 5'-triphosphate => Precursor Z. (8S)-3',8-Cyclo-7,8-dihydroguanosine 5'-triphosphate + H2O <=> Precursor Z + Diphosphate (R11372, EC 4.6.1.17). Catalysed by cyclic pyranopterin monophosphate synthase: moaC2 (CFAEC_00860).
3) Precursor Z => Molybdopterin. Precursor Z + 2 Thiocarboxy-[sulfur-carrier protein] <=> Molybdopterin + 2 Sulfur-carrier protein (R09395, EC 2.8.1.12). Catalysed by molybdopterin synthase catalytic subunit: moaE1 (CFAEC_00850).
4) Molybdopterin => Adenylated molybdopterin. Reaction R09726. No gene is listed for this step.
5) Adenylated molybdopterin => Molybdoenzyme molybdenum cofactor. Adenylated molybdopterin + Molybdate <=> Molybdoenzyme molybdenum cofactor + AMP + H2O (R09735, EC 2.10.1.1). Catalysed by molybdopterin molybdotransferase: moeA1 (CFAEC_00865), moeA2 (CFAEC_03945), moeA3 (CFAEC_05745).

## Further reactions
GTP => 2,5-Diamino-6-(5-phospho-D-ribosylamino)pyrimidin-4(3H)-one. GTP + 4 H2O <=> Formate + 2,5-Diamino-6-(5-phospho-D-ribosylamino)pyrimidin-4(3H)-one + 2 Orthophosphate (R00425, EC 3.5.4.25). Catalysed by 3,4-dihydroxy 2-butanone 4-phosphate synthase / GTP cyclohydrolase II: ribBA (CFAEC_07625).
7,8-Dihydroneopterin => 7,8-Dihydroxanthopterin. 7,8-Dihydroneopterin + Oxygen <=> 7,8-Dihydroxanthopterin + Formate + Glycolaldehyde (R11037, EC 1.13.11.81). Catalysed by 7,8-dihydroneopterin aldolase/epimerase/oxygenase: folB.
7,8-Dihydroneopterin <=> 7,8-Dihydromonapterin (R11073, EC 5.1.99.8). Catalysed by 7,8-dihydroneopterin aldolase/epimerase/oxygenase: folB.
Dihydrofolate <=> Folate. Dihydrofolate + NAD+ <=> Folate + NADH + H+ (R02235, EC 1.5.1.3). Catalysed by dihydrofolate reductase: folA.
Folate => Tetrahydrofolate. Tetrahydrofolate + 2 NAD+ <=> Folate + 2 NADH + 2 H+ (R00937, EC 1.5.1.3). Catalysed by dihydrofolate reductase: folA.
Tetrahydrofolate <=> THF-L-glutamate. ATP + Tetrahydrofolate + L-Glutamate <=> ADP + Orthophosphate + THF-L-glutamate (R00942, EC 6.3.2.17). Catalysed by dihydrofolate synthase / folylpolyglutamate synthase: fgs.
Folate => Tetrahydrofolate. Tetrahydrofolate + 2 NADP+ <=> Folate + 2 NADPH + 2 H+ (R00940, EC 1.5.1.3). Catalysed by dihydrofolate reductase: folA.
Dihydrofolate <=> Folate. Dihydrofolate + NADP+ <=> Folate + NADPH + H+ (R02236, EC 1.5.1.3). Catalysed by dihydrofolate reductase: folA.
4a-Hydroxytetrahydrobiopterin => Dihydrobiopterin. 4a-Hydroxytetrahydrobiopterin <=> Dihydrobiopterin + H2O (R04734, EC 4.2.1.96). Catalysed by 4a-hydroxytetrahydrobiopterin dehydratase: CFAEC_01945.
7,8-Dihydrobiopterin => Tetrahydrobiopterin. Tetrahydrobiopterin + NADP+ <=> 7,8-Dihydrobiopterin + NADPH + H+ (R11765, EC 1.5.1.3). Catalysed by dihydrofolate reductase: folA.
Chorismate => 4-Amino-4-deoxychorismate. Chorismate + L-Glutamine <=> 4-Amino-4-deoxychorismate + L-Glutamate (R01716, EC 2.6.1.85). Catalysed by para-aminobenzoate synthetase: pabB (CFAEC_04410).
4-Amino-4-deoxychorismate => 4-Aminobenzoate. 4-Amino-4-deoxychorismate <=> 4-Aminobenzoate + Pyruvate (R05553, EC 4.1.3.38). Catalysed by 4-amino-4-deoxychorismate lyase: dat (CFAEC_11355).
THF-polyglutamate <=> THF-polyglutamate. ATP + THF-polyglutamate(n) + L-Glutamate <=> ADP + Orthophosphate + THF-polyglutamate(n+1) (R04241, EC 6.3.2.17). Catalysed by dihydrofolate synthase / folylpolyglutamate synthase: fgs.

## Other genes on the map
[EC:3.1.3.1]

Name of this pathway: Folate biosynthesis - Corynebacterium faecale
KEGG pathway cfac00790
Class: Metabolism > Metabolism of cofactors and vitamins

## Modules complete in this genome
Tetrahydrofolate biosynthesis, GTP => THF (M00126)
